Carbohydrate-active enzymes of one genome, by CAZy family (locus or protein name [GenBank protein]).
Glycoside Hydrolases (GH) in 51 proteins; GlycosylTransferases (GT) in 40 proteins; Carbohydrate Esterases (CE) in 6 proteins; Carbohydrate-Binding Modules (CBM) in 8 proteins

GH1
  FZ043_25255 [QEM53142.1]
  FZ043_18935 [QEM52016.1]
  FZ043_19950 [QEM52194.1]
  FZ043_12310 [QEM50833.1]
GH2
  FZ043_21420 (EbgA) [QEM52441.1]
  FZ043_12600 (UidA) [QEM50888.1]
  FZ043_04915 [QEM49503.1]
GH3
  FZ043_16075 (BglX) [QEM51497.1]
  FZ043_09535 (NagZ) [QEM50343.1]
GH4
  FZ043_13205 [QEM51000.1]
  FZ043_00105 (fragment) [QEM48639.1]
  FZ043_01800 (MelA) [QEM48941.1]
GH8
  FZ043_23765 (BcsZ) [QEM52876.1]
GH13
  FZ043_14550 (AmyA) [QEM51246.1]
  FZ043_00725 (MalS) [QEM48753.1]
  FZ043_02455 (TreC) [QEM49062.1]
GH23
  FZ043_20290 (MltC) [QEM53345.1]
  FZ043_18255 (MltF) [QEM51901.1]
  FZ043_10335 (EmtA) [QEM50485.1]
  FZ043_03130 (SltY) [QEM49185.1]
GH23+CBM50+CBM50
  FZ043_04250 (MltD) [QEM49387.1]
GH24
  FZ043_07820 [QEM53220.1]
  FZ043_13995 [QEM51148.1]
  FZ043_09815 [QEM50390.1]
  FZ043_10890 [QEM50576.1]
  FZ043_08745 [QEM50194.1]
  FZ043_06035 [QEM49705.1]
GH25
  FZ043_15810 [QEM51448.1]
GH31
  FZ043_00250 (YicI) [QEM48664.1]
GH32
  FZ043_17195 [QEM51708.1]
GH37
  FZ043_23620 (TreF) [QEM52851.1]
  FZ043_10355 [QEM50489.1]
GH38
  FZ043_07095 (MngB) [QEM49897.1]
GH63
  FZ043_21440 [QEM52445.1]
GH65
  FZ043_11380 (YcjT) [QEM50662.1]
GH73
  FZ043_09410 (FlgJ) [QEM50318.1]
GH77
  FZ043_23075 (MalQ) [QEM52751.1]
GH102
  FZ043_19425 (MltA) [QEM52109.1]
GH103
  FZ043_18860 (MltB) [QEM52001.1]
GH104
  FZ043_24110 [QEM52936.1]
  FZ043_15630 [QEM51414.1]
GH127
  FZ043_00650 [QEM48738.1]
GH186
  FZ043_09250 (MdoG) [QEM53236.1]
  FZ043_11745 [QEM50731.1]
GHnc
  FZ043_19645 [QEM52145.1]
  FZ043_00730 [QEM48754.1]
  FZ043_09485 (YceG) [QEM50333.1]
GT2
  FZ043_15260 [QEM51349.1]
  FZ043_15375 (WcaE) [QEM51371.1]
  FZ043_15395 (WcaA) [QEM51375.1]
  FZ043_16715 (ArnC) [QEM51615.1]
  FZ043_15300 [QEM51357.1]
  FZ043_09135 (PgaC) [QEM50267.1]
  FZ043_09255 (MdoH) [QEM50288.1]
  FZ043_00445 (WaaH) [QEM48701.1]
  FZ043_00410 [QEM48694.1]
  FZ043_04995 [QEM49517.1]
GT4
  FZ043_15285 [QEM51354.1]
  FZ043_15385 (WcaC) [QEM51373.1]
  FZ043_15350 (WcaI) [QEM51367.1]
  FZ043_15320 (WcaL) [QEM51361.1]
  FZ043_00380 [QEM48688.1]
GT5
  FZ043_23150 (GlgA) [QEM52764.1]
GT8
  FZ043_00405 [QEM48693.1]
  FZ043_00390 (WaaO) [QEM48690.1]
  FZ043_00395 [QEM48691.1]
GT9
  FZ043_00420 (RfaC) [QEM48696.1]
  FZ043_00425 (RfaF) [QEM48697.1]
  FZ043_00375 (RfaQ) [QEM48687.1]
GT19
  FZ043_04090 (LpxB) [QEM49362.1]
GT20
  FZ043_14390 (OtsA) [QEM51219.1]
GT26
  FZ043_24850 (RffM) [QEM53071.1]
GT28
  FZ043_03630 (MurG) [QEM49274.1]
GT30
  FZ043_00370 [QEM48686.1]
GT35
  FZ043_23080 (MalP) [QEM52752.1]
  FZ043_23145 [QEM52763.1]
GT51
  FZ043_18060 (PbpC) [QEM51863.1]
  FZ043_22120 (MtgA) [QEM52572.1]
  FZ043_22965 (MrcA) [QEM52729.1]
  FZ043_03930 (MrcB) [QEM49332.1]
GT56
  FZ043_24860 (RffT) [QEM53073.1]
GT83
  FZ043_16730 (ArnT) [QEM51618.1]
GT119
  FZ043_03625 (FtsW) [QEM49273.1]
  FZ043_06625 (MrdB) [QEM49816.1]
GT120
  FZ043_24855 (WzyE) [QEM53072.1]
GT121
  FZ043_00415 [QEM48695.1]
GTnc
  FZ043_06230 (NrfB) [QEM49744.1]
CE4+GH153
  FZ043_09140 (PgaB) [QEM50268.1]
CE8
  FZ043_07310 [QEM49930.1]
CE9
  FZ043_21740 (NagA) [QEM52500.1]
  FZ043_06825 (NagA) [QEM49848.1]
CE11
  FZ043_03660 (LpxC) [QEM49280.1]
CEnc
  FZ043_02695 [QEM49103.1]
CBM34+GH13
  FZ043_05180 (MalZ) [QEM49549.1]
CBM48+GH13
  FZ043_23160 (GlgX) [QEM52766.1]
  FZ043_23165 (GlgB) [QEM52767.1]
CBM50
  FZ043_19095 (NlpD) [QEM52048.1]
  FZ043_19765 [QEM52160.1]
  FZ043_18680 (KbP) [QEM51970.1]
  FZ043_13790 (MepM) [QEM51110.1]

Name of this entry: Escherichia coli ST130.